One subsystem of EMBL GEMs Roseobacter denitrificans OCh 114, a genome-scale metabolic model of Roseobacter denitrificans OCh 114: 3 reactions and 3 genes.
The model file names no subsystems; reactions are grouped by the subsystem or pathway that their identifiers have in BiGG, VMH, KEGG or MetaCyc, so a group may be only a fragment of its pathway.

1. Acyl Carrier Protein Synthase, EC 3.6.1.-
   CoA + H2O -> 2 H+ + Pantetheine 4'-phosphate + Adenosine 3',5'-bisphosphate  (cytosol)
   Genes: WP_011566748.1

2. Oxygen Independent coproporphyrinogen-III oxidase
   2 S-Adenosyl-L-methionine + Coproporphyrinogen III + 2 NADPH + 2 Ferredoxin (oxidized form 4:2) -> 2 CO2 + 2 5'-Deoxyadenosine + 2 H+ + 2 L-Methionine + 2 NADP+ + Protoporphyrinogen IX + 2 Ferredoxin (reduced form 4:2)  (cytosol)
   Genes: WP_011566765.1

3. Phosphopantothenate-cysteine ligase, EC 6.3.2.5
   D-4'-Phosphopantothenate + CTP + L-Cysteine -> N-((R)-4-Phosphopantothenoyl)-L-cysteine + CDP + H+ + Phosphate  (cytosol)
   Genes: WP_011567469.1

Genes: WP_011566748.1, WP_011566765.1, WP_011567469.1

Subsystem: Vitamins and Cofactor Biosynthesis